Thermogladius calderae 1633

Carbohydrate-active enzymes of this genome, by CAZy family (locus or protein name [GenBank protein]).
Taxonomy ID: 1184251
Lineage: cellular organisms; Archaea; Thermoproteati; Thermoproteota; Thermoprotei; Desulfurococcales; Desulfurococcaceae; Thermogladius; Thermogladius calderae
Glycoside Hydrolases (GH) in 8 proteins; GlycosylTransferases (GT) in 24 proteins

GH13 (2): TCELL_0558 [AFK50983.1]; TCELL_1285 [AFK51708.1]
GH57 (4): TCELL_0204 [AFK50629.1]; TCELL_1095 [AFK51518.1]; TCELL_1097 [AFK51520.1]; TCELL_1098 [AFK51521.1]
GH122 (1): TCELL_0755 [AFK51179.1]
GHnc (1): TCELL_0791 [AFK51215.1]
GT2 (9): TCELL_0176 [AFK50601.1]; TCELL_0191 [AFK50616.1]; TCELL_0195 [AFK50620.1]; TCELL_0879 [AFK51303.1]; TCELL_1150 [AFK51573.1]; TCELL_1254 [AFK51677.1]; TCELL_1397 [AFK51819.1]; TCELL_0181 (fragment) [AFK50606.1]; TCELL_0182 (fragment) [AFK50607.1]
GT4 (9): TCELL_0172 [AFK50597.1]; TCELL_0190 [AFK50615.1]; TCELL_0192 [AFK50617.1]; TCELL_0193 [AFK50618.1]; TCELL_0183 (fragment) [AFK50608.1]; TCELL_0187 [AFK50612.1]; TCELL_0188 (probable fragment) [AFK50613.1]; TCELL_0727 [AFK51151.1]; TCELL_1122 [AFK51545.1]
GT5 (1): TCELL_1096 [AFK51519.1]
GT35 (1): TCELL_1378 [AFK51800.1]
GT66 (1): TCELL_1363 [AFK51785.1]
GT115 (1): TCELL_0636 [AFK51060.1]
GTnc (2): TCELL_0186 [AFK50611.1]; TCELL_0429 [AFK50854.1]